Tryptophan metabolism - Mumia qirimensis
KEGG pathway mqr00380
Organism: Mumia qirimensis (Prokaryotes > Bacteria > Actinomycetota > Mumia)
Projected from a reference pathway through KEGG orthologs, so not all of it need apply to this organism.
Only part of this genome's gene assignments is listed here.
Class: Metabolism > Amino acid metabolism

## Reactions
L-Tryptophan => L-Formylkynurenine. L-Tryptophan + Oxygen <=> L-Formylkynurenine (R00678, EC 1.13.11.11). Catalysed by tryptophan 2,3-dioxygenase: kynA (AB3M34_10825).
3-Hydroxy-L-kynurenine => 3-Hydroxyanthranilate. 3-Hydroxy-L-kynurenine + H2O <=> 3-Hydroxyanthranilate + L-Alanine (R02668, EC 3.7.1.3). Catalysed by kynureninase: kynU (AB3M34_13640).
3-Hydroxyanthranilate => Cinnavalininate. 2 3-Hydroxyanthranilate + 4 Oxygen <=> Cinnavalininate + 2 Superoxide + 2 Hydrogen peroxide + 2 H+ (R02670, EC 1.11.1.21, 1.11.1.6). Catalysed by catalase: AB3M34_13370; catalase-peroxidase: katG (AB3M34_00375).
Indole-3-acetaldehyde => Indole-3-acetate. Indole-3-acetaldehyde + NAD+ + H2O <=> Indole-3-acetate + NADH + H+ (R02678, EC 1.2.1.3). Catalysed by aldehyde dehydrogenase (NAD+): AB3M34_17885.
(Indol-3-yl)acetamide => Indole-3-acetate. (Indol-3-yl)acetamide + H2O <=> Indole-3-acetate + Ammonia (R03096, EC 3.5.1.4). Catalysed by amidase: AB3M34_09850.
L-Formylkynurenine => Formylanthranilate. L-Formylkynurenine + H2O <=> Formylanthranilate + L-Alanine (R03936, EC 3.7.1.3). Catalysed by kynureninase: kynU.
L-Kynurenine => Anthranilate. L-Kynurenine + H2O <=> Anthranilate + L-Alanine (R00987, EC 3.7.1.3). Catalysed by kynureninase: kynU.
2-Oxoadipate => Glutaryl-CoA. 2-Oxoadipate + CoA + NAD+ <=> Glutaryl-CoA + CO2 + NADH + H+ (R01933, EC 1.2.1.-). Catalysed by dihydrolipoyl dehydrogenase: lpdA (AB3M34_08760), lpdA (AB3M34_20125).
Glutaryl-CoA => Crotonoyl-CoA. Glutaryl-CoA + Electron-transferring flavoprotein <=> Crotonoyl-CoA + Reduced electron-transferring flavoprotein + CO2 (R02488, EC 1.3.8.6). Catalysed by glutaryl-CoA dehydrogenase: AB3M34_00680.
Crotonoyl-CoA => (S)-3-Hydroxybutanoyl-CoA. (S)-3-Hydroxybutanoyl-CoA <=> Crotonoyl-CoA + H2O (R03026, EC 4.2.1.17). Catalysed by enoyl-CoA hydratase: AB3M34_14960.
Acetoacetyl-CoA => Acetyl-CoA. 2 Acetyl-CoA <=> CoA + Acetoacetyl-CoA (R00238, EC 2.3.1.9). Catalysed by acetyl-CoA C-acetyltransferase: AB3M34_02050, AB3M34_03865, AB3M34_15745.
5-Hydroxyindoleacetaldehyde => 5-Hydroxyindoleacetate. 5-Hydroxyindoleacetaldehyde + NAD+ + H2O <=> 5-Hydroxyindoleacetate + H+ + NADH (R04903, EC 1.2.1.3). Catalysed by aldehyde dehydrogenase (NAD+): AB3M34_17885.
